FAD biosynthesis in Pseudomonas putida KT2440

Class: Cofactor biosynthesis. Proteins placed by automatic annotation (unreviewed entries).

Sub-pathway: FAD from FMN
Step 1 of 1: FAD synthase (EC 2.7.7.2); riboflavin kinase (EC 2.7.1.26). Genes: ribF (PP_0602, Q88Q93)
  FMN + ATP + H(+) = FAD + diphosphate [RHEA:17237]
  riboflavin + ATP = FMN + ADP + H(+) [RHEA:14357]
